# Fructose and mannose metabolism - Aeribacillus pallidus
KEGG pathway apak00051
Organism: Aeribacillus pallidus (Prokaryotes > Bacteria > Bacilli > Aeribacillus)
Derived from the reference map by orthology, which does not show that the pathway is active here.
Class: Metabolism > Carbohydrate metabolism

GDP-Man biosynthesis, Fru-6P => GDP-Man (module M01000, partly present):
Step 1: D-Fructose 6-phosphate <=> D-Mannose 6-phosphate. D-Mannose 6-phosphate <=> D-Fructose 6-phosphate (R00772, EC 5.3.1.8). Catalysed by mannose-6-phosphate isomerase: AP3564_07530.
Step 2: D-Mannose 6-phosphate <=> D-Mannose 1-phosphate. Reaction R01818. No gene is listed for this step.
Step 3: D-Mannose 1-phosphate => GDP-mannose. GTP + D-Mannose 1-phosphate <=> Diphosphate + GDP-mannose (R00885, EC 2.7.7.13). Catalysed by mannose-1-phosphate guanylyltransferase: AP3564_06490.

Further reactions:
D-Fructose => D-Fructose 6-phosphate. ATP + D-Fructose <=> ADP + D-Fructose 6-phosphate (R00760, EC 2.7.1.4). Catalysed by fructokinase: AP3564_10745, AP3564_08455.
D-Fructose 6-phosphate => D-Fructose 1,6-bisphosphate. ATP + D-Fructose 6-phosphate <=> ADP + D-Fructose 1,6-bisphosphate (R00756, EC 2.7.1.11). Catalysed by 6-phosphofructokinase 1: AP3564_19385, AP3564_11800.
D-Fructose 1,6-bisphosphate => D-Fructose 6-phosphate. D-Fructose 1,6-bisphosphate + H2O <=> D-Fructose 6-phosphate + Orthophosphate (R00762, EC 3.1.3.11). Catalysed by fructose-1,6-bisphosphatase II: AP3564_04025.
D-Fructose 1,6-bisphosphate <=> D-Glyceraldehyde 3-phosphate. D-Fructose 1,6-bisphosphate <=> Glycerone phosphate + D-Glyceraldehyde 3-phosphate (R01068, EC 4.1.2.13). Catalysed by fructose-bisphosphate aldolase, class II: AP3564_04040, AP3564_07165.
D-Glyceraldehyde 3-phosphate <=> Glycerone phosphate (R01015, EC 5.3.1.1). Catalysed by triosephosphate isomerase (TIM): AP3564_08780.
D-Fructose 1-phosphate <=> Glycerone phosphate + D-Glyceraldehyde (R02568, EC 4.1.2.13). Catalysed by fructose-bisphosphate aldolase, class II: AP3564_04040, AP3564_07165.
D-Fructose 1-phosphate => D-Fructose 1,6-bisphosphate. ATP + D-Fructose 1-phosphate <=> ADP + D-Fructose 1,6-bisphosphate (R13203, EC 2.7.1.56). Catalysed by 1-phosphofructokinase: AP3564_12340.
D-Fructose => D-Fructose 1-phosphate. Protein N(pi)-phospho-L-histidine + D-Fructose <=> Protein histidine + D-Fructose 1-phosphate (R03232, EC 2.7.1.202). Catalysed by fructose PTS system EIIBC or EIIC component: AP3564_12345.
L-Rhamnose <=> L-Rhamnulose (R02437, EC 5.3.1.14). Catalysed by L-rhamnose isomerase: AP3564_06355.
L-Rhamnulose => L-Rhamnulose 1-phosphate. ATP + L-Rhamnulose <=> ADP + L-Rhamnulose 1-phosphate (R03014, EC 2.7.1.5). Catalysed by rhamnulokinase: AP3564_06415, AP3564_08110.
D-Sorbitol <=> D-Fructose. D-Sorbitol + NAD+ <=> D-Fructose + NADH + H+ (R00875, EC 1.1.1.14). Catalysed by L-iditol 2-dehydrogenase: AP3564_00520, AP3564_00530, AP3564_19640, AP3564_03525, AP3564_03620.
D-Sorbitol => Sorbitol 6-phosphate. Protein N(pi)-phospho-L-histidine + D-Sorbitol <=> Protein histidine + Sorbitol 6-phosphate (R05820, EC 2.7.1.198). Catalysed by glucitol/sorbitol PTS system EIIA component: AP3564_07475, AP3564_00475; glucitol/sorbitol PTS system EIIB component: AP3564_00470, AP3564_07470; glucitol/sorbitol PTS system EIIC component: AP3564_07465, srlA (AP3564_00465).
Sorbitol 6-phosphate <=> D-Fructose 6-phosphate. Sorbitol 6-phosphate + NAD+ <=> D-Fructose 6-phosphate + NADH + H+ (R07133, EC 1.1.1.140). Catalysed by sorbitol-6-phosphate 2-dehydrogenase: AP3564_00450.
L-Fucose <=> L-Fuculose (R03163, EC 5.3.1.25, 5.3.1.3). Catalysed by L-fucose/D-arabinose isomerase: AP3564_08115.
L-Fuculose 1-phosphate => (S)-Lactaldehyde + Glycerone phosphate. L-Fuculose 1-phosphate <=> Glycerone phosphate + (S)-Lactaldehyde (R02262, EC 4.1.2.17). Catalysed by L-fuculose-phosphate aldolase: AP3564_08105.
D-Allose 6-phosphate <=> D-Allulose 6-phosphate (R09030, EC 5.3.1.6). Catalysed by ribose 5-phosphate isomerase B: AP3564_03955.
Mannitol => D-Mannitol 1-phosphate. Protein N(pi)-phospho-L-histidine + Mannitol <=> Protein histidine + D-Mannitol 1-phosphate (R02704, EC 2.7.1.197). Catalysed by mannitol PTS system EIIA component: AP3564_07285.

Compounds on the reference map, across all species:
D-Fructose 6-phosphate; D-Fructose; GDP-mannose; Glycerone phosphate; D-Glyceraldehyde 3-phosphate; D-Mannose; (S)-Lactate; L-Sorbose; alpha-D-Glucose; D-Mannose 6-phosphate; GDP-L-fucose; D-Fructose 1,6-bisphosphate; Mannitol; (S)-Lactaldehyde; Mannan; L-Rhamnose; D-Glyceraldehyde; D-Mannose 1-phosphate; D-Mannitol 1-phosphate; beta-D-Fructose 2,6-bisphosphate; D-Sorbitol; L-Rhamnulose; GDP-D-mannuronate; L-Fucose; D-Fructose 1-phosphate; Sorbitol 6-phosphate; L-Fuculose 1-phosphate; L-Rhamnulose 1-phosphate; GDP-4-dehydro-6-deoxy-D-mannose; Fructan; D-Allose; L-Fuconate; L-Fuculose; (Alginate)n; L-Rhamnonate; L-Rhamnofuranose; 1,4-beta-D-Mannan; Sorbose 1-phosphate; D-Allose 6-phosphate; GDP-6-deoxy-D-talose; L-Fucose 1-phosphate; L-Rhamnono-1,4-lactone; GDP-6-deoxy-D-mannose; beta-D-Fructose 2-phosphate; 2-Dehydro-3-deoxy-L-fuconate; 2-Dehydro-3-deoxy-L-rhamnonate; (beta-D-Mannuronate)n; Oligouronide with 4-deoxy-alpha-L-erythro-hex-4-enopyranuronosyl group; ADP-mannose; 2-(alpha-D-Mannosyl)-3-phosphoglycerate; 2-O-(alpha-D-Mannosyl)-D-glycerate; L-Fucono-1,5-lactone; D-Allulose 6-phosphate; 2,4-Diketo-3-deoxy-L-fuconate; beta-L-Fucopyranose

Related pathways:
Glycolysis / Gluconeogenesis; Galactose metabolism; Amino sugar and nucleotide sugar metabolism; Pyruvate metabolism
